Hyaluronan biosynthesis in Ameiurus melas

Class: Glycan biosynthesis. Proteins placed by automatic annotation (unreviewed entries).

Member: hyaluronan synthase (EC 2.4.1.212). Genes: AMELA_G00081410 (A0A7J6B2N9)
  [hyaluronan](n) + UDP-N-acetyl-alpha-D-glucosamine = N-acetyl-beta-D-glucosaminyl-(1->4)-[hyaluronan](n) + UDP + H(+) [RHEA:20465]
  N-acetyl-beta-D-glucosaminyl-(1->4)-[hyaluronan](n) + UDP-alpha-D-glucuronate = [hyaluronan](n+1) + UDP + H(+) [RHEA:12528]
